Gorai.004G172700 targets (part 2 of 2)
Gossypium raimondii, PlantRegMap

Method: promoter scan with the factor's binding motif, no further support

Genes with the motif in their promoter, continued:
Gorai.002G157500, Gorai.008G161500, Gorai.008G163700, Gorai.009G237000, Gorai.001G160300, Gorai.008G061400, Gorai.011G223100, Gorai.012G129700, Gorai.011G130500, Gorai.009G097100, Gorai.009G075000, Gorai.001G026800, Gorai.012G172900, Gorai.009G335100, Gorai.007G010700, Gorai.007G138800, Gorai.009G199600, Gorai.009G148700, Gorai.006G273400, Gorai.010G118700, Gorai.009G429000, Gorai.002G099400, Gorai.003G129700, Gorai.005G167900, Gorai.002G011400,
Gorai.004G083300, Gorai.007G204400, Gorai.012G121300, Gorai.003G084300, Gorai.006G237900, Gorai.004G267800, Gorai.008G147800, Gorai.007G299600, Gorai.004G063900, Gorai.002G180200, Gorai.008G037300, Gorai.001G233900, Gorai.005G233200, Gorai.003G111700, Gorai.013G182100, Gorai.006G022300, Gorai.008G228500, Gorai.013G213700, Gorai.013G038200, Gorai.009G084700, Gorai.009G427600, Gorai.004G034900, Gorai.004G048800, Gorai.004G203100, Gorai.013G214900,
Gorai.009G412400, Gorai.007G296200, Gorai.009G033300, Gorai.002G220500, Gorai.003G127300, Gorai.009G413400, Gorai.011G186000, Gorai.011G149100, Gorai.004G050600, Gorai.011G055500, Gorai.007G170600, Gorai.011G035900, Gorai.013G190000, Gorai.013G268000, Gorai.003G138300, Gorai.005G002500, Gorai.008G131100, Gorai.004G170900, Gorai.012G014400, Gorai.004G184200, Gorai.005G019000, Gorai.009G275300, Gorai.009G401800, Gorai.012G035800, Gorai.008G042600,
Gorai.004G039300, Gorai.001G012000, Gorai.008G096000, Gorai.008G130200, Gorai.002G268400, Gorai.003G163500, Gorai.002G185000, Gorai.010G094200, Gorai.004G147300, Gorai.004G194100, Gorai.003G180700, Gorai.010G114400, Gorai.008G269700, Gorai.004G103900, Gorai.004G142000, Gorai.008G155600, Gorai.007G181800, Gorai.008G049600, Gorai.009G134700, Gorai.013G192600, Gorai.001G111400, Gorai.005G028800, Gorai.004G113700, Gorai.011G207000, Gorai.004G005100,
Gorai.004G146800, Gorai.007G136200, Gorai.007G223500, Gorai.013G018700, Gorai.002G236500, Gorai.002G234200, Gorai.007G084300, Gorai.005G179700, Gorai.010G186400, Gorai.010G128400, Gorai.006G090800, Gorai.007G361200, Gorai.007G138900, Gorai.006G189200, Gorai.005G168300, Gorai.006G046000, Gorai.006G214300, Gorai.001G230400, Gorai.010G183300, Gorai.004G070100, Gorai.006G202100, Gorai.002G060900, Gorai.009G052100, Gorai.007G322000, Gorai.005G245600,
Gorai.003G066700, Gorai.010G016900, Gorai.002G193300, Gorai.010G082300, Gorai.009G294400, Gorai.009G263000, Gorai.011G194100, Gorai.010G120700, Gorai.008G095300, Gorai.007G101600, Gorai.003G106400, Gorai.006G165800, Gorai.007G210700, Gorai.012G105200, Gorai.008G053300, Gorai.008G093000, Gorai.006G153600, Gorai.004G175600, Gorai.009G239500, Gorai.004G228700, Gorai.008G206300, Gorai.007G072900, Gorai.003G162000, Gorai.013G122000, Gorai.002G111100,
Gorai.009G050100, Gorai.002G194700, Gorai.004G279900, Gorai.010G224100, Gorai.013G025800, Gorai.004G094100, Gorai.013G186800, Gorai.012G036100, Gorai.008G200000, Gorai.013G135600, Gorai.009G436400, Gorai.011G211500, Gorai.011G122200, Gorai.004G104800, Gorai.011G203600, Gorai.009G153600, Gorai.004G041700, Gorai.001G028400, Gorai.009G039800, Gorai.011G192000, Gorai.013G180900, Gorai.005G194800, Gorai.013G136000, Gorai.004G073200, Gorai.008G151700,
Gorai.007G084000, Gorai.001G022600, Gorai.011G208300, Gorai.013G184200, Gorai.002G122000, Gorai.011G067300, Gorai.007G283300, Gorai.001G014200, Gorai.011G095100, Gorai.013G140500, Gorai.008G154100, Gorai.007G136900, Gorai.013G069500, Gorai.010G056300, Gorai.005G183500, Gorai.004G057100, Gorai.011G168100, Gorai.007G062800, Gorai.012G142600, Gorai.011G172600, Gorai.011G163100, Gorai.011G153900, Gorai.005G009100, Gorai.009G322700, Gorai.007G004800,
Gorai.007G090400, Gorai.005G178000, Gorai.003G103500, Gorai.013G179500, Gorai.007G279900, Gorai.005G230400, Gorai.009G186700, Gorai.013G181200, Gorai.004G234900, Gorai.007G229700, Gorai.008G071200, Gorai.004G021400, Gorai.001G183200, Gorai.003G140600, Gorai.006G155700, Gorai.013G221500, Gorai.007G034800, Gorai.008G058000, Gorai.013G092800, Gorai.013G177900, Gorai.009G261700, Gorai.009G276300, Gorai.008G105700, Gorai.002G057800, Gorai.007G088600,
Gorai.008G131300, Gorai.008G205700, Gorai.001G152900, Gorai.009G236700, Gorai.006G231600, Gorai.008G149800, Gorai.013G134100, Gorai.010G185700, Gorai.006G207800, Gorai.008G223000, Gorai.008G173400, Gorai.004G228000, Gorai.007G080100, Gorai.001G168700, Gorai.008G090400, Gorai.012G087300, Gorai.010G105800, Gorai.007G103300, Gorai.012G069200, Gorai.011G098100, Gorai.005G226900, Gorai.002G149900, Gorai.009G140300, Gorai.010G064100, Gorai.011G015600,
Gorai.001G093900, Gorai.005G140800, Gorai.002G191300, Gorai.007G082300, Gorai.002G206400, Gorai.001G068300, Gorai.010G088800, Gorai.009G218500, Gorai.013G210400, Gorai.005G235800, Gorai.N016600, Gorai.009G287800, Gorai.004G227900, Gorai.004G023300, Gorai.007G199100, Gorai.002G084300, Gorai.002G268200, Gorai.004G175800, Gorai.007G293600, Gorai.009G000500, Gorai.006G089100, Gorai.002G046500, Gorai.011G098600, Gorai.006G157500, Gorai.011G062900,
Gorai.007G247900, Gorai.002G166600, Gorai.011G005400, Gorai.007G354400, Gorai.007G189200, Gorai.009G110700, Gorai.004G096500, Gorai.003G023000, Gorai.013G181100, Gorai.005G003900, Gorai.009G153800, Gorai.007G244200, Gorai.006G066400, Gorai.008G069000, Gorai.002G159400, Gorai.009G441300, Gorai.013G157300, Gorai.008G238600, Gorai.004G273400, Gorai.013G231800, Gorai.001G139600, Gorai.004G163200, Gorai.002G128400, Gorai.002G022600, Gorai.003G002200,
Gorai.002G034900, Gorai.013G106400, Gorai.009G005600, Gorai.005G196500, Gorai.002G005800, Gorai.009G066500, Gorai.009G442700, Gorai.010G010400, Gorai.005G229600, Gorai.013G124700, Gorai.006G157900, Gorai.013G105200, Gorai.011G230500, Gorai.004G059000, Gorai.006G151200, Gorai.006G008000, Gorai.006G006200, Gorai.002G096800, Gorai.007G251100, Gorai.007G162700, Gorai.007G283700, Gorai.008G256900, Gorai.011G043400, Gorai.013G058400, Gorai.009G246200,
Gorai.003G069100, Gorai.010G174400, Gorai.007G112900, Gorai.013G104500, Gorai.001G033000, Gorai.005G018200, Gorai.011G024700, Gorai.009G141100, Gorai.006G223900, Gorai.007G329100, Gorai.003G172000, Gorai.008G017200, Gorai.001G058900, Gorai.010G071200, Gorai.007G325700, Gorai.003G151700, Gorai.009G276700, Gorai.008G278700, Gorai.009G342100, Gorai.004G204400, Gorai.009G120000, Gorai.009G406200, Gorai.004G230400, Gorai.007G144500, Gorai.013G126700,
Gorai.009G398200, Gorai.005G253000, Gorai.009G265000, Gorai.006G071800, Gorai.012G009200, Gorai.011G169900, Gorai.013G189900, Gorai.009G062300, Gorai.001G269100, Gorai.010G086400, Gorai.011G181500, Gorai.011G137000, Gorai.010G217500, Gorai.010G054200, Gorai.011G196400, Gorai.013G007400, Gorai.010G159000, Gorai.009G162900, Gorai.007G354000, Gorai.011G282000, Gorai.002G073300, Gorai.009G045100, Gorai.005G093100, Gorai.007G089600, Gorai.002G170000,
Gorai.013G194200, Gorai.006G043200, Gorai.009G416100, Gorai.007G306800, Gorai.004G199300, Gorai.009G034600, Gorai.003G125800, Gorai.004G049000, Gorai.007G068600, Gorai.009G341100, Gorai.005G008500, Gorai.004G136000, Gorai.007G172100, Gorai.001G258700, Gorai.002G192900, Gorai.007G213400, Gorai.011G115200, Gorai.004G166300, Gorai.007G068500, Gorai.009G249600, Gorai.013G046300, Gorai.006G234100, Gorai.011G216400, Gorai.013G083900, Gorai.013G135700,
Gorai.007G127800, Gorai.011G164800, Gorai.009G099000, Gorai.003G045000, Gorai.004G083000, Gorai.007G237100, Gorai.011G125000, Gorai.005G247400, Gorai.013G023400, Gorai.003G178300, Gorai.006G229900, Gorai.011G057000, Gorai.007G186200, Gorai.006G124200, Gorai.007G212900, Gorai.010G165400, Gorai.002G055000, Gorai.006G101300, Gorai.011G290400, Gorai.004G110700, Gorai.001G234800, Gorai.009G194300, Gorai.011G281000, Gorai.009G012200, Gorai.008G027200,
Gorai.006G150200, Gorai.004G156000, Gorai.008G226400, Gorai.003G072700, Gorai.010G011800, Gorai.004G013000, Gorai.010G090200, Gorai.006G074200, Gorai.008G063600, Gorai.001G099200, Gorai.N007100, Gorai.005G185500, Gorai.002G015700, Gorai.013G165700, Gorai.003G018000, Gorai.010G124400, Gorai.003G119300, Gorai.002G262700, Gorai.004G293300, Gorai.003G045900, Gorai.004G140200, Gorai.003G070100, Gorai.012G116900, Gorai.007G289900, Gorai.001G101600,
Gorai.008G026900, Gorai.005G069800, Gorai.007G355300, Gorai.013G066200, Gorai.009G214100, Gorai.006G021500, Gorai.007G230500, Gorai.013G086400, Gorai.010G087600, Gorai.004G007400, Gorai.011G160700, Gorai.003G056900, Gorai.001G100900, Gorai.008G167100, Gorai.010G236100, Gorai.005G262700, Gorai.009G364200, Gorai.007G257700, Gorai.004G020600, Gorai.008G169000, Gorai.010G176900, Gorai.011G170900, Gorai.009G075300, Gorai.007G122300, Gorai.012G012500,
Gorai.002G107700, Gorai.007G262700, Gorai.007G144800, Gorai.005G091000, Gorai.011G125800, Gorai.007G070400, Gorai.005G216400, Gorai.008G049900, Gorai.002G050800, Gorai.013G154600, Gorai.010G041900, Gorai.001G160200, Gorai.N001900, Gorai.011G225700, Gorai.009G250900, Gorai.012G103600, Gorai.010G123400, Gorai.008G150000, Gorai.001G074600, Gorai.010G188500, Gorai.002G266400, Gorai.009G068200, Gorai.003G024300, Gorai.002G258900, Gorai.013G029500,
Gorai.009G280900, Gorai.010G178300, Gorai.004G201100, Gorai.012G002100, Gorai.002G136400, Gorai.013G203900, Gorai.011G070900, Gorai.008G247700, Gorai.007G361100, Gorai.006G250900, Gorai.001G152400, Gorai.012G145300, Gorai.002G210700, Gorai.005G034500, Gorai.013G056400, Gorai.009G353800, Gorai.010G159200, Gorai.007G182000, Gorai.013G147000, Gorai.010G048300, Gorai.002G261600, Gorai.013G098800, Gorai.006G209700, Gorai.007G208000, Gorai.008G195800,
Gorai.010G071600, Gorai.001G069000, Gorai.007G247700, Gorai.006G129000, Gorai.009G374500, Gorai.005G208900, Gorai.N002600, Gorai.007G126000, Gorai.012G131100, Gorai.004G105600, Gorai.004G159000, Gorai.011G083100, Gorai.010G070100, Gorai.009G276600, Gorai.011G276800, Gorai.009G021800, Gorai.007G103600, Gorai.013G140100, Gorai.009G361400, Gorai.007G346400, Gorai.004G175900, Gorai.006G228700, Gorai.006G211700, Gorai.011G153400, Gorai.008G114400,
Gorai.003G015600, Gorai.012G041500, Gorai.009G196000, Gorai.006G199700, Gorai.011G043100, Gorai.013G073200, Gorai.009G199300, Gorai.010G098300, Gorai.009G083500, Gorai.009G106300, Gorai.011G102200, Gorai.008G043000, Gorai.008G223300, Gorai.007G283600, Gorai.009G109300, Gorai.009G220600, Gorai.002G074400, Gorai.006G083100, Gorai.009G055800, Gorai.011G021400, Gorai.009G416300, Gorai.004G284800, Gorai.002G214500, Gorai.010G071300, Gorai.001G204200,
Gorai.013G264800, Gorai.001G054100, Gorai.011G083200, Gorai.005G244000, Gorai.009G374700, Gorai.012G046900, Gorai.005G195800, Gorai.009G325400, Gorai.009G089900, Gorai.006G044400, Gorai.005G210400, Gorai.008G163300, Gorai.007G339600, Gorai.005G113200, Gorai.002G104000, Gorai.003G091400, Gorai.006G173800, Gorai.004G189900, Gorai.009G150300, Gorai.011G057500, Gorai.001G198400, Gorai.004G232100, Gorai.006G246500, Gorai.009G162800, Gorai.011G030400,
Gorai.N001300, Gorai.013G202100, Gorai.013G105600, Gorai.009G378100, Gorai.013G177100, Gorai.006G086500, Gorai.004G053600, Gorai.011G013200, Gorai.007G003800, Gorai.008G116800, Gorai.012G095100, Gorai.013G019400, Gorai.001G224200, Gorai.003G068600, Gorai.002G249800, Gorai.002G053200, Gorai.001G087300, Gorai.004G273500, Gorai.003G051000, Gorai.007G334500, Gorai.001G182600, Gorai.N000100, Gorai.009G166500, Gorai.005G254300, Gorai.007G292400,
Gorai.005G138100, Gorai.012G069600, Gorai.008G062200, Gorai.001G211700, Gorai.001G229700, Gorai.011G276200, Gorai.012G164000, Gorai.009G030500, Gorai.002G177100, Gorai.002G102700, Gorai.004G073400, Gorai.007G233400, Gorai.010G155300, Gorai.004G070200, Gorai.002G137300, Gorai.005G031900, Gorai.007G073800, Gorai.002G170100, Gorai.008G206400, Gorai.013G267700, Gorai.008G178200, Gorai.010G233300, Gorai.012G180900, Gorai.009G326800, Gorai.008G039700,
Gorai.002G070700, Gorai.011G148300, Gorai.009G247500, Gorai.013G112800, Gorai.011G129600, Gorai.005G144000, Gorai.008G195900, Gorai.008G218600, Gorai.009G179500, Gorai.011G013400, Gorai.008G062500, Gorai.001G236200, Gorai.009G226700, Gorai.001G034900, Gorai.001G102600, Gorai.003G057700, Gorai.010G063700, Gorai.013G170600, Gorai.006G262900, Gorai.004G293500, Gorai.004G131500, Gorai.003G179500, Gorai.001G077300, Gorai.013G010900, Gorai.008G259100,
Gorai.004G233000, Gorai.011G240000, Gorai.003G054000, Gorai.009G121500, Gorai.012G066700, Gorai.008G033500, Gorai.007G270900, Gorai.008G241300, Gorai.008G163500, Gorai.006G021400, Gorai.013G226300, Gorai.011G118200, Gorai.005G133600, Gorai.012G154400, Gorai.013G194600, Gorai.009G179100, Gorai.003G124600, Gorai.007G201400, Gorai.010G171500, Gorai.009G131300, Gorai.007G188000, Gorai.007G058600, Gorai.009G157400, Gorai.012G115500, Gorai.012G046100,
Gorai.012G059100, Gorai.001G157400, Gorai.007G289800, Gorai.008G228600, Gorai.005G247500, Gorai.009G383800, Gorai.009G287200, Gorai.012G124500, Gorai.007G099800, Gorai.008G278300, Gorai.007G326800, Gorai.007G209300, Gorai.006G249400, Gorai.013G161200, Gorai.013G079300, Gorai.011G075800, Gorai.007G179300, Gorai.006G012300, Gorai.009G117000, Gorai.009G065300, Gorai.008G110700, Gorai.007G331400, Gorai.009G362400, Gorai.010G098100, Gorai.012G113500,
Gorai.009G398400, Gorai.009G223100, Gorai.002G040700, Gorai.011G012200, Gorai.008G164100, Gorai.007G361300, Gorai.008G099700, Gorai.008G229800, Gorai.009G071900, Gorai.008G033000, Gorai.006G224800, Gorai.004G292200, Gorai.002G184100, Gorai.009G365000, Gorai.008G143300, Gorai.004G232500, Gorai.008G169600, Gorai.009G433000, Gorai.006G206600, Gorai.013G166200, Gorai.004G119600, Gorai.004G094200, Gorai.008G235800, Gorai.005G055300, Gorai.003G150600,
Gorai.004G160300, Gorai.003G048200, Gorai.002G251000, Gorai.001G055700, Gorai.008G070600, Gorai.004G171900, Gorai.001G181800, Gorai.013G101300, Gorai.011G036000, Gorai.N007600, Gorai.007G328600, Gorai.002G136900, Gorai.005G194000, Gorai.007G205500, Gorai.009G060300, Gorai.006G035300, Gorai.010G029300, Gorai.009G046800, Gorai.007G267800, Gorai.013G104200, Gorai.006G125100, Gorai.003G049300, Gorai.007G140700, Gorai.004G290500, Gorai.008G021300,
Gorai.002G164700, Gorai.002G169400, Gorai.001G259900, Gorai.002G076100, Gorai.011G289500, Gorai.006G018000, Gorai.006G227800, Gorai.011G228900, Gorai.001G098100, Gorai.006G209300, Gorai.N015100, Gorai.009G297100, Gorai.004G170200, Gorai.009G298800, Gorai.006G216900, Gorai.009G139500, Gorai.002G107600, Gorai.008G015000, Gorai.005G038100, Gorai.008G240200, Gorai.011G016600, Gorai.007G108000, Gorai.006G022500, Gorai.010G222000, Gorai.013G043500,
Gorai.009G294000, Gorai.010G071500, Gorai.012G060800, Gorai.005G001300, Gorai.004G073300, Gorai.009G447900, Gorai.007G109400, Gorai.011G158200, Gorai.002G170800, Gorai.004G056100, Gorai.001G273500, Gorai.006G275100, Gorai.003G041000, Gorai.011G075100, Gorai.008G115700, Gorai.012G041700, Gorai.001G174600, Gorai.005G236400, Gorai.009G415200, Gorai.006G181700, Gorai.003G170300, Gorai.009G396800, Gorai.005G062200, Gorai.006G019800, Gorai.005G095900,
Gorai.002G123700, Gorai.001G068400, Gorai.006G016000, Gorai.003G019000, Gorai.013G233600, Gorai.013G181300, Gorai.011G030700, Gorai.008G039300, Gorai.012G018800, Gorai.009G313300, Gorai.003G062000, Gorai.002G079100, Gorai.013G100800, Gorai.007G374600, Gorai.009G234300, Gorai.012G101900, Gorai.003G156100, Gorai.007G256200, Gorai.013G271100, Gorai.007G229400, Gorai.006G033100, Gorai.002G023100, Gorai.001G159700, Gorai.001G048100, Gorai.006G131700,
Gorai.009G279600, Gorai.003G141900, Gorai.010G017400, Gorai.011G261300, Gorai.002G211100, Gorai.008G278900, Gorai.008G089800, Gorai.001G197100, Gorai.001G101500, Gorai.008G283200, Gorai.004G280600, Gorai.003G113800, Gorai.004G099900, Gorai.011G262600, Gorai.010G144000, Gorai.005G178700, Gorai.001G072300, Gorai.007G030200, Gorai.003G061000, Gorai.004G129400, Gorai.013G136300, Gorai.010G134600, Gorai.005G181300, Gorai.009G447000, Gorai.001G156300,
Gorai.006G155900, Gorai.007G257500, Gorai.006G234200, Gorai.011G218000, Gorai.010G183900, Gorai.012G063300, Gorai.009G385500, Gorai.001G235300, Gorai.007G354800, Gorai.011G020000, Gorai.003G061800, Gorai.003G007100, Gorai.010G064400, Gorai.006G088200, Gorai.008G142300, Gorai.005G012600, Gorai.009G258600, Gorai.009G444500, Gorai.002G257800, Gorai.012G140600, Gorai.013G017400, Gorai.003G039100, Gorai.010G091200, Gorai.003G072600, Gorai.006G226100,
Gorai.004G062800, Gorai.002G160100, Gorai.005G249900, Gorai.002G077700, Gorai.005G256200, Gorai.007G009100, Gorai.001G140300, Gorai.007G180800, Gorai.007G073600, Gorai.007G365000, Gorai.008G004100, Gorai.004G135600, Gorai.009G285800, Gorai.005G019200, Gorai.011G238400, Gorai.007G257400, Gorai.009G035200, Gorai.001G242300, Gorai.007G107600, Gorai.013G056100, Gorai.011G134600, Gorai.007G098600, Gorai.003G014600, Gorai.005G175100, Gorai.008G137600,
Gorai.006G207700, Gorai.004G024000, Gorai.007G354200, Gorai.005G075000, Gorai.006G153300, Gorai.001G153000, Gorai.007G198600, Gorai.004G096700, Gorai.008G136600, Gorai.009G358500, Gorai.009G256100, Gorai.005G136500, Gorai.004G158900, Gorai.007G289700, Gorai.009G455700, Gorai.013G005400, Gorai.011G226700, Gorai.004G039900, Gorai.006G084400, Gorai.004G275600, Gorai.010G166800, Gorai.007G378600, Gorai.004G179500, Gorai.008G212200, Gorai.002G128100,
Gorai.002G015500, Gorai.006G130400, Gorai.011G162900, Gorai.002G028900, Gorai.001G075500, Gorai.003G169900, Gorai.011G162100, Gorai.007G376300, Gorai.008G057900, Gorai.010G103300, Gorai.003G037200, Gorai.012G123000, Gorai.004G258700, Gorai.007G354700, Gorai.009G156000, Gorai.008G263200, Gorai.011G003600, Gorai.001G228900, Gorai.007G079000, Gorai.011G051800, Gorai.008G244500, Gorai.001G259800, Gorai.012G081200, Gorai.004G225600, Gorai.009G004400,
Gorai.N002000, Gorai.008G195200, Gorai.008G019000, Gorai.005G176800, Gorai.007G158800, Gorai.013G270800, Gorai.012G162600, Gorai.007G152400, Gorai.007G174400, Gorai.011G040100, Gorai.010G070500, Gorai.006G063800, Gorai.013G135500, Gorai.007G152300, Gorai.008G152300, Gorai.013G109100, Gorai.004G244000, Gorai.007G363100, Gorai.011G252000, Gorai.011G287700, Gorai.006G151400, Gorai.006G233500, Gorai.011G208900, Gorai.003G129800, Gorai.009G117100,
Gorai.005G238900, Gorai.011G167400, Gorai.007G214600, Gorai.009G130300, Gorai.009G318500, Gorai.001G195000, Gorai.002G065500, Gorai.006G225100, Gorai.006G115400, Gorai.007G114100, Gorai.011G039700, Gorai.007G212300, Gorai.002G134600, Gorai.009G448200, Gorai.001G093600, Gorai.008G078100, Gorai.006G192700, Gorai.007G291700, Gorai.009G084200, Gorai.010G110400, Gorai.005G018400, Gorai.009G344500, Gorai.001G174400, Gorai.002G096900, Gorai.002G056900,
Gorai.010G100400, Gorai.008G042000, Gorai.002G144100, Gorai.010G212700, Gorai.002G176500, Gorai.006G164900, Gorai.006G085300, Gorai.001G195900, Gorai.002G035800, Gorai.004G004100, Gorai.010G213000, Gorai.007G241300, Gorai.009G095400, Gorai.007G313400, Gorai.009G213300, Gorai.008G098600, Gorai.006G078500, Gorai.005G108000, Gorai.001G111700, Gorai.008G109800, Gorai.004G026700, Gorai.008G061800, Gorai.007G114200, Gorai.005G012700, Gorai.005G190200,
Gorai.008G147200, Gorai.002G006800, Gorai.009G323900, Gorai.005G240900, Gorai.008G080200, Gorai.006G104600, Gorai.004G131800, Gorai.003G114100, Gorai.003G002600, Gorai.013G136200, Gorai.010G173200, Gorai.004G120100, Gorai.008G252000, Gorai.010G078700, Gorai.011G295300, Gorai.004G106200, Gorai.004G027700, Gorai.007G224300, Gorai.007G325900, Gorai.002G042500, Gorai.009G249700, Gorai.006G205800, Gorai.007G119200, Gorai.011G264200, Gorai.004G079200,
Gorai.008G054100, Gorai.006G114400, Gorai.013G091100, Gorai.005G071300, Gorai.001G257200, Gorai.005G208500, Gorai.004G174500, Gorai.006G169200, Gorai.009G438900, Gorai.004G046200, Gorai.008G065800, Gorai.012G002400, Gorai.004G058500, Gorai.003G142900, Gorai.008G290500, Gorai.013G234900, Gorai.006G002800, Gorai.003G047900, Gorai.003G019700, Gorai.013G019100, Gorai.002G266300, Gorai.002G040600, Gorai.001G227800, Gorai.009G437600, Gorai.009G330400,
Gorai.012G086500, Gorai.007G252200, Gorai.005G032000, Gorai.007G241400, Gorai.002G057600, Gorai.011G061800, Gorai.007G162300, Gorai.002G259800, Gorai.009G317000, Gorai.009G182400, Gorai.010G147500, Gorai.008G214600, Gorai.009G407200, Gorai.011G246800, Gorai.010G047700, Gorai.009G338900, Gorai.009G181900, Gorai.009G292500, Gorai.011G064700, Gorai.011G287200, Gorai.001G157800, Gorai.009G036700, Gorai.010G078900, Gorai.004G184600, Gorai.004G179900,
Gorai.011G242100, Gorai.008G201600, Gorai.013G216500, Gorai.007G170400, Gorai.012G135900, Gorai.001G221400, Gorai.008G109000, Gorai.006G015900, Gorai.013G048000, Gorai.007G117000, Gorai.008G249900, Gorai.008G068000, Gorai.001G057300, Gorai.008G071400, Gorai.007G023300, Gorai.008G100500, Gorai.010G060500, Gorai.011G220300, Gorai.005G223200, Gorai.013G116400, Gorai.011G209800, Gorai.008G145000, Gorai.007G113000, Gorai.004G250500, Gorai.003G021400,
Gorai.010G006700, Gorai.003G165700, Gorai.007G302200, Gorai.011G022000, Gorai.009G123700, Gorai.012G083500, Gorai.006G211500, Gorai.010G174700, Gorai.007G090800, Gorai.001G041800, Gorai.009G021300, Gorai.007G129900, Gorai.009G268100, Gorai.004G041000, Gorai.010G085600, Gorai.009G286600, Gorai.013G083000, Gorai.006G149800, Gorai.008G206800, Gorai.005G220700, Gorai.012G123400, Gorai.008G114300, Gorai.011G080300, Gorai.011G260900, Gorai.011G168900,
Gorai.001G248500, Gorai.004G116300, Gorai.012G017700, Gorai.008G283800, Gorai.006G006900, Gorai.007G087000, Gorai.008G103800, Gorai.008G059900, Gorai.012G179300, Gorai.005G147000, Gorai.010G036900, Gorai.002G007500, Gorai.003G040300, Gorai.003G085500, Gorai.007G267100, Gorai.001G147800, Gorai.009G192600, Gorai.010G148400, Gorai.013G168600, Gorai.002G150800, Gorai.002G057100, Gorai.005G259800, Gorai.007G175100, Gorai.008G150100, Gorai.010G125700,
Gorai.008G071500, Gorai.005G023400, Gorai.004G252300, Gorai.004G246100, Gorai.006G082200, Gorai.006G249200, Gorai.005G203000, Gorai.009G322400, Gorai.005G066200, Gorai.011G091700, Gorai.008G291300, Gorai.006G015800, Gorai.008G090900, Gorai.007G308900, Gorai.009G172500, Gorai.001G121800, Gorai.001G004900, Gorai.006G016100, Gorai.008G077100, Gorai.011G021000, Gorai.004G169100, Gorai.006G100100, Gorai.005G099400, Gorai.001G160800, Gorai.002G008200,
Gorai.003G134500, Gorai.010G103400, Gorai.007G317000, Gorai.009G265800, Gorai.008G040100, Gorai.006G056600, Gorai.002G019800, Gorai.009G105200, Gorai.007G263400, Gorai.009G358700, Gorai.013G056500, Gorai.005G235900, Gorai.007G302300, Gorai.007G018500, Gorai.001G095900, Gorai.001G160600, Gorai.010G192800, Gorai.007G129800, Gorai.007G354300, Gorai.010G150900, Gorai.005G200100, Gorai.012G079700, Gorai.009G306500, Gorai.001G031700, Gorai.013G079500,
Gorai.006G263900, Gorai.007G138000
